Nucleotide metabolism > pyrimidines
Zea mays, MapMan bin assignment (PLAZA 5.0)

Identifier: 6.2
Parent bin: Nucleotide metabolism
Child terms with annotated genes: Nucleotide metabolism > pyrimidines > de novo biosynthesis (18); Nucleotide metabolism > pyrimidines > salvage pathway (7); Nucleotide metabolism > pyrimidines > phosphotransfers (6); Nucleotide metabolism > pyrimidines > catabolism (12)

Nucleotide metabolism > pyrimidines > de novo biosynthesis (18):
- LOC100193190 (uncharacterized LOC100193190)
- LOC100193467 (uncharacterized LOC100193467)
- LOC100193891 (ustilago maydis induced8)
- LOC100194241 (CTP synthase family protein)
- LOC100273931 (carbamoyl-phosphate synthase small chain)
- LOC100280500 (CTP synthase)
- LOC100281709 (CTP synthase)
- LOC100282373 (uncharacterized LOC100282373)
- LOC100282482 (aspartate carbamoyltransferase 1)
- LOC100285653 (uncharacterized LOC100285653)
- LOC100285695 (dihydroorotate dehydrogenase)
- LOC100382013 (uncharacterized LOC100382013)
- LOC100382896 (uncharacterized LOC100382896)
- LOC103636016 (carbamoyl-phosphate synthase large chain, chloroplastic)
- LOC103651512 (carbamoyl-phosphate synthase large chain, chloroplastic)
- LOC103651612 (CTP synthase)
- LOC732794 (uncharacterized LOC732794)
- Zm00001eb440860

Nucleotide metabolism > pyrimidines > salvage pathway (7):
LOC100191860 LOC100282453 LOC100284489 LOC100286008 LOC103626500 LOC103655002 Zm00001eb241070

Nucleotide metabolism > pyrimidines > phosphotransfers (6):
- LOC100193828 (uncharacterized LOC100193828)
- LOC100283047 (uncharacterized LOC100283047)
- LOC100282859 (uncharacterized LOC100282859)
- LOC100281735 (UMP/CMP kinase 1)
- LOC100217180 (Amino acid kinase family protein)
- LOC100282335 (uncharacterized LOC100282335)

Nucleotide metabolism > pyrimidines > catabolism (12):
LOC100272767, LOC100274265, LOC100274974, LOC100279249, LOC100282483, LOC100283449, LOC100283606, LOC100284093, LOC100285801, LOC100384690, LOC103631778, LOC103635517
